Integrated stress response (ISR) signaling pathway - Moritella yayanosii
KEGG pathway mya04156
Organism: Moritella yayanosii (Prokaryotes > Bacteria > other Gammaproteobacteria > Moritella)
The steps and any description are KEGG's general ones. This genome's genes are matched to them by orthology.
Class: Cellular Processes > Cell growth and death

Genes:
- htpG (MORIYA_0291): molecular chaperone HSP90 family [K04079]
- MORIYA_TRNA1: tRNA-Met [K14230]
- MORIYA_TRNA100: tRNA-Met [K14230]
- MORIYA_TRNA104: tRNA-Met [K14230]
- MORIYA_TRNA11: tRNA-Met [K14230]
- MORIYA_TRNA3: tRNA-Met [K14230]
- MORIYA_TRNA50: tRNA-Met [K14230]
- MORIYA_TRNA6: tRNA-Met [K14230]
- MORIYA_TRNA74: tRNA-Met [K14230]
- MORIYA_TRNA77: tRNA-Met [K14230]
- MORIYA_TRNA9: tRNA-Met [K14230]
- MORIYA_TRNA94: tRNA-Met [K14230]
- dnaK (MORIYA_2131): chaperone Hsp70, co-chaperone with DnaJ [K04043]
- groEL (MORIYA_2588): chaperone Hsp60, peptide-dependent ATPase, heat shock protein [K04077; EC 5.6.1.7]
